Organism: Legionella adelaidensis. Proteins placed by automatic annotation (unreviewed entries).

Sub-pathway: phosphatidylethanolamine from CDP-diacylglycerol
Step 2 of 2: phosphatidylserine decarboxylase (EC 4.1.1.65). Genes: psd (Lade_1353, A0A0W0R2L1)
  a 1,2-diacyl-sn-glycero-3-phospho-L-serine + H(+) = a 1,2-diacyl-sn-glycero-3-phosphoethanolamine + CO2 [RHEA:20828]

Pathway: phosphatidylethanolamine biosynthesis (phospholipid metabolism) in Legionella adelaidensis.
